Pathway: Galactose metabolism - Mixta theicola
KEGG pathway mthi00052
Organism: Mixta theicola (Prokaryotes > Bacteria > Enterobacteria > Mixta)
Derived from the reference map by orthology, which does not show that the pathway is active here.
Class: Metabolism > Carbohydrate metabolism

[Galactose degradation, Leloir pathway, galactose => alpha-D-glucose-1P (module M00632, complete in this genome)]
1. D-Galactose <=> alpha-D-Galactose (R10619, EC 5.1.3.3). Catalysed by aldose 1-epimerase: galM_1 (C7M52_00433), C7M52_01003, galM_2 (C7M52_02147), galM_3 (C7M52_03444).
2. alpha-D-Galactose => alpha-D-Galactose 1-phosphate. ATP + alpha-D-Galactose <=> ADP + alpha-D-Galactose 1-phosphate (R01092, EC 2.7.1.6). Catalysed by galactokinase: galK (C7M52_02146).
3. alpha-D-Galactose 1-phosphate + UDP-glucose <=> UDP-alpha-D-galactose + D-Glucose 1-phosphate. UDP-glucose + alpha-D-Galactose 1-phosphate <=> D-Glucose 1-phosphate + UDP-alpha-D-galactose (R00955, EC 2.7.7.12). Catalysed by UDPglucose--hexose-1-phosphate uridylyltransferase: galT (C7M52_02145).
4. UDP-alpha-D-galactose <=> UDP-glucose. UDP-glucose <=> UDP-alpha-D-galactose (R00291, EC 5.1.3.2). Catalysed by UDP-glucose 4-epimerase: galE (C7M52_00930).

[Further reactions]
2-Dehydro-3-deoxy-D-galactonate => 2-Dehydro-3-deoxy-6-phospho-D-galactonate. ATP + 2-Dehydro-3-deoxy-D-galactonate <=> ADP + 2-Dehydro-3-deoxy-6-phospho-D-galactonate (R03387, EC 2.7.1.58). Catalysed by 2-dehydro-3-deoxygalactonokinase: dgoK1 (C7M52_00816).
2-Dehydro-3-deoxy-6-phospho-D-galactonate => D-Glyceraldehyde 3-phosphate. 2-Dehydro-3-deoxy-6-phospho-D-galactonate <=> Pyruvate + D-Glyceraldehyde 3-phosphate (R01064, EC 4.1.2.21). Catalysed by 2-dehydro-3-deoxyphosphogalactonate aldolase: dgoA (C7M52_00815).
D-Tagatose 6-phosphate <=> D-Tagatose 1,6-bisphosphate. D-Tagatose 6-phosphate + ATP <=> D-Tagatose 1,6-bisphosphate + ADP (R03236, EC 2.7.1.11). Catalysed by 6-phosphofructokinase 1: pfkA (C7M52_03714).
D-Tagatose 1,6-bisphosphate <=> Glycerone phosphate + D-Glyceraldehyde 3-phosphate (R01069, EC 4.1.2.40). Catalysed by tagatose 1,6-diphosphate aldolase GatY/KbaY: kbaY (C7M52_03966); D-tagatose-1,6-bisphosphate aldolase subunit GatZ/KbaZ: kbaZ (C7M52_03973).
D-Tagatose 6-phosphate <=> D-Tagatose 1,6-bisphosphate. CTP + D-Tagatose 6-phosphate <=> CDP + D-Tagatose 1,6-bisphosphate (R03237, EC 2.7.1.11). Catalysed by 6-phosphofructokinase 1: pfkA.
D-Tagatose 6-phosphate <=> D-Tagatose 1,6-bisphosphate. UTP + D-Tagatose 6-phosphate <=> UDP + D-Tagatose 1,6-bisphosphate (R03238, EC 2.7.1.11). Catalysed by 6-phosphofructokinase 1: pfkA.
D-Tagatose 6-phosphate <=> D-Tagatose 1,6-bisphosphate. ITP + D-Tagatose 6-phosphate <=> IDP + D-Tagatose 1,6-bisphosphate (R03239, EC 2.7.1.11). Catalysed by 6-phosphofructokinase 1: pfkA.
Galactitol => Galactitol 1-phosphate. Galactitol + Protein N(pi)-phospho-L-histidine <=> Galactitol 1-phosphate + Protein histidine (R05570, EC 2.7.1.200). Catalysed by galactitol PTS system EIIA component: ulaC_2 (C7M52_01855); galactitol PTS system EIIB component: gatB (C7M52_01852); galactitol PTS system EIIC component: gatC (C7M52_01853).
D-Galactose <=> D-Tagatose (R13545, EC 5.3.1.4). Catalysed by L-arabinose isomerase: araA (C7M52_01543).
Lactose => alpha-D-Glucose + D-Galactose. Lactose + H2O <=> alpha-D-Glucose + D-Galactose (R01678, EC 3.2.1.23). Catalysed by beta-galactosidase: lacZ (C7M52_03449).
alpha-D-Glucose <=> alpha-D-Glucose 6-phosphate. ATP + alpha-D-Glucose <=> ADP + alpha-D-Glucose 6-phosphate (R01786, EC 2.7.1.2). Catalysed by glucokinase: glk (C7M52_00621).
Galactan => D-Galactose. Galactan + H2O <=> D-Galactose + Galactan (R01105, EC 3.2.1.23). Catalysed by beta-galactosidase: lacZ.
Sucrose => D-Glucose + D-Fructose. Sucrose + H2O <=> D-Fructose + D-Glucose (R00801, EC 3.2.1.20). Catalysed by alpha-glucosidase: C7M52_00521.
D-Glucose 1-phosphate <=> UDP-glucose. UTP + D-Glucose 1-phosphate <=> Diphosphate + UDP-glucose (R00289, EC 2.7.7.9). Catalysed by UTP--glucose-1-phosphate uridylyltransferase: galF (C7M52_00929), galU (C7M52_01283).
D-Glucose 1-phosphate <=> alpha-D-Glucose 6-phosphate (R00959, EC 5.4.2.2). Catalysed by phosphoglucomutase: pgm (C7M52_02194).
N-Acetyl-D-galactosamine => N-Acetyl-D-galactosamine 6-phosphate. N-Acetyl-D-galactosamine + Protein N(pi)-phospho-L-histidine <=> N-Acetyl-D-galactosamine 6-phosphate + Protein histidine (R08366, EC 2.7.1.-). Catalysed by N-acetylgalactosamine PTS system EIIA component: manX_4 (C7M52_03969); N-acetylgalactosamine PTS system EIIB component: sorB_3 (C7M52_03972); N-acetylgalactosamine PTS system EIIC component: agaC_2 (C7M52_03971); N-acetylgalactosamine PTS system EIID component: manZ_4 (C7M52_03970).
N-Acetyl-D-galactosamine 6-phosphate => D-Galactosamine 6-phosphate. N-Acetyl-D-galactosamine 6-phosphate + H2O <=> D-Galactosamine 6-phosphate + Acetate (R05168, EC 3.5.1.-). Catalysed by N-acetylgalactosamine-6-phosphate deacetylase: nagA_2 (C7M52_03968).
D-Galactosamine 6-phosphate => D-Tagatose 6-phosphate. D-Galactosamine 6-phosphate + H2O <=> D-Tagatose 6-phosphate + Ammonia (R08365, EC 3.5.99.-). Catalysed by D-galactosamine 6-phosphate deaminase/isomerase: agaS (C7M52_03967).
D-Galactosamine => D-Galactosamine 6-phosphate. D-Galactosamine + Protein N(pi)-phospho-L-histidine <=> D-Galactosamine 6-phosphate + Protein histidine (R08367, EC 2.7.1.-). Catalysed by N-acetylgalactosamine PTS system EIIA component: manX_4.

[Compounds on the reference map, across all species]
UDP-glucose; D-Glucose; UDP-alpha-D-galactose; D-Fructose 6-phosphate; Sucrose; D-Fructose; D-Glucose 1-phosphate; Glycerone phosphate; Glycerol; D-Glyceraldehyde 3-phosphate; D-Galactose; myo-Inositol; D-Mannose; Lactose; alpha-D-Glucose; alpha-D-Galactose 1-phosphate; Raffinose; D-Glyceraldehyde; alpha-D-Glucose 6-phosphate; D-Sorbitol; D-Tagatose; D-Galactonate; alpha-D-Galactose; D-Tagatose 6-phosphate; D-Galactose 6-phosphate; N-Acetyl-D-galactosamine; 2-Dehydro-3-deoxy-D-galactonate; alpha-D-Galactosyl-(1->3)-1D-myo-inositol; 2-Dehydro-3-deoxy-6-phospho-D-galactonate; Stachyose; Galactitol; D-Galactosamine; D-Galactono-1,5-lactone; D-Galactono-1,4-lactone; UDP-alpha-D-galactofuranose; D-Tagatose 1,6-bisphosphate; Lactose 6'-phosphate; Melibiitol; Epimelibiose; 3-beta-D-Galactosyl-sn-glycerol; Melibiose; D-Gal alpha 1->6D-Gal alpha 1->6D-Glucose; Galactan; Galactitol 1-phosphate; N-Acetyl-D-galactosamine 6-phosphate; D-Galactosamine 6-phosphate

[Modules complete in this genome]
Galactose degradation, Leloir pathway, galactose => alpha-D-glucose-1P (M00632)
UDP-Gal biosynthesis, Gal => UDP-Gal (M00554)
UDP-Galf biosynthesis, UDP-Glc => UDP-Galf (M01004)

[Related pathways]
Glycolysis / Gluconeogenesis; Pentose phosphate pathway; Pentose and glucuronate interconversions; Fructose and mannose metabolism; Amino sugar and nucleotide sugar metabolism
